pAo_RIB40 (panAsp-GEM): Reactions with no subsystem (part 2 of 2)
Organism: Aspergillus oryzae
206 reactions and 73 genes.

- 5-methyltetrahydrofolate + serotonin <=> tetrahydrofolate + 5-methoxytryptamine in the cytoplasm. serotonin O-methyltransferase (EC 2.1.1.-), encoded by cluster_8689. Added from fumigatus via addRxnsAndMets()
- ATP [cytoplasm] + AMP [peroxisome] <=> AMP [cytoplasm] + ATP [peroxisome]. Adenine Nucleotide Transporter, encoded by cluster_12541. Added from niger via addRxnsAndMets()
- H2O + Formylanthranilate => anthranilate + formate in the cytoplasm. N-Formylanthranilate amidohydrolase (EC 3.5.1.9), encoded by cluster_12876. Added from OtherAsp via addRxnsAndMets()
- anthranilate + NADPH + oxygen => 2,3-Dihydroxybenzoate + NH3 + NADP(+) in the cytoplasm. L_Tryptophan gap1, encoded by cluster_7880.
- 2,3-Dihydroxybenzoate => Catechol + CO2 in the cytoplasm. L_Tryptophan gap2, encoded by cluster_12209.
- 2 S-adenosyl-L-methionine + dethiobiotin + sulfur + 2 H(+) => biotin + 2 L-methionine + 2 Deoxyadenosine in the mitochondrion. Biotin synthase (EC 2.8.1.6), encoded by cluster_9310. Added from niger via addRxnsAndMets()
- H2O + 11,12-EET <=> 11,12-DHET in the peroxisome. 11,12-EET hydrolase (EC 3.3.2.10), encoded by cluster_12028. Added from OtherAsp via addRxnsAndMets()
- 1-Nitro-7-glutathionyl-8-hydroxy-7,8-dihydronaphthalene => glutathione + 1-Nitronaphthalene-7,8-oxide in the mitochondrion. 1-nitro-7-glutathionyl-8-hydroxy-7,8-dihydronaphthalene glutathione-lyase (epoxide-forming) (EC 2.5.1.18), encoded by cluster_15888. Added from fumigatus via addRxnsAndMets()
- glutathione + Aldophosphamide <=> H2O + 4-Glutathionyl cyclophosphamide in the mitochondrion. 4-glutathionyl cyclophosphamide hydrolase (EC 2.5.1.18), encoded by cluster_15888. Added from fumigatus via addRxnsAndMets()
- glutathione + 1,2-dibromoethane <=> Glutathione episulfonium ion + 2 hydrogen bromide in the mitochondrion. 1,2-dibromoethane:glutathione ethylenetransferase (episulfonium-forming) (EC 2.5.1.18), encoded by cluster_15888. Added from fumigatus via addRxnsAndMets()
- glutathione + 2-Bromoacetaldehyde <=> hydrogen bromide + S-(Formylmethyl)glutathione in the mitochondrion. 2-bromoacetaldehyde:glutathione S-(formylmethyl)transferase (EC 2.5.1.18), encoded by cluster_15888. Added from fumigatus via addRxnsAndMets()
- glutathione + Trichloroethene <=> Hydrochloric acid + DCVG in the mitochondrion. trichloroethene:glutathione S-(1,2-dichlorovinyl)transferase (EC 2.5.1.18), encoded by cluster_15888. Added from fumigatus via addRxnsAndMets()
- glutathione + Chloroacetyl chloride <=> S-(2-Chloroacetyl)glutathione + Hydrochloric acid in the mitochondrion. chloroacetyl-chloride:glutathione S-chloroacetyltransferase (EC 2.5.1.18), encoded by cluster_15888. Added from fumigatus via addRxnsAndMets()
- 1-chloro-2,4-dinitrobenzene + glutathione <=> chloride + 2,4-dinitrophenyl-S-glutathione in the mitochondrion. glutathione transferase (EC 2.5.1.18), encoded by cluster_15888. Added from fumigatus via addRxnsAndMets()
- glutathione + RX <=> HX + R-S-Glutathione in the mitochondrion. RX:glutathione R-transferase (EC 2.5.1.18), encoded by cluster_15888. Added from fumigatus via addRxnsAndMets()
- glutathione + Ester sulfate <=> R-S-Glutathione + sulfate in the mitochondrion. R-sulfate-ester:glutathione R-transferase (EC 2.5.1.18), encoded by cluster_15888. Added from fumigatus via addRxnsAndMets()
- glutathione + nitrile <=> R-S-Glutathione + Cyanide in the mitochondrion. R-nitrile:glutathione R-transferase (EC 2.5.1.18), encoded by cluster_15888. Added from fumigatus via addRxnsAndMets()
- 2 glutathione + RX => oxidized glutathione + 2 HX in the mitochondrion. Glutathione S-transferase (EC 2.5.1.18), encoded by cluster_15888. Added from fumigatus via addRxnsAndMets()
- glutathione + Benzo[a]pyrene-7,8-dihydrodiol <=> H2O + 7,8-Dihydro-7-hydroxy-8-S-glutathionyl-benzo[a]pyrene in the mitochondrion. 7,8-dihydro-7-hydroxy-8-S-glutathionyl-benzo[a]pyrene hydrolase (EC 2.5.1.18), encoded by cluster_15888. Added from fumigatus via addRxnsAndMets()
- NADH + oxygen + Salicylate => CO2 + H2O + NAD(+) + Catechol in the cytoplasm. salicylate,NADH:oxygen oxidoreductase (1-hydroxylating, decarboxylating) (EC 1.14.13.1), encoded by cluster_4154. Added from OtherAsp via addRxnsAndMets()
- H2O + 2-phosphoglycolate => phosphate + glycolate in the cytoplasm. 2-phosphoglycolate phosphohydrolase (EC 3.1.3.18), encoded by cluster_15577. Added from fumigatus via addRxnsAndMets()
- CDP-diacylglycerols [mitochondrion] + phosphatidylglycerol [mitochondrion] => CMP [cytoplasm] + cardiolipin [mitochondrion]. Cardiolipin synthase/CDP-diacylglycerol-glycerol-3-phosphate 3-phosphatidyltransferase, encoded by cluster_3852. Added from niger via addRxnsAndMets()
- 4alpha-Methylfecosterol <=> 24-Methylenelophenol in the cytoplasm. OtherAsp_R07484 (EC 5.3.3.5), encoded by cluster_15724. Added from OtherAsp via addRxnsAndMets()
- 2 ferricytochrome c [mitochondrion] + 4 H(+) [mitochondrion] + ubiquinol [mitochondrion] => 4 H(+) (energy metabolism) [cytoplasm] + 2 ferrocytochrome c [mitochondrion] + Ubiquinone [mitochondrion]. Ubiquinol-cytochrome c reductase (EC 1.10.2.2), encoded by cluster_19681. Added from niger via addRxnsAndMets()
- 3.88 H(+) (energy metabolism) [cytoplasm] + ADP [mitochondrion] + phosphate [mitochondrion] => ATP [mitochondrion] + 3.88 H(+) [mitochondrion] + H2O [mitochondrion]. F1F0-ATPase complex (EC 3.6.3.14), encoded by cluster_17542 and cluster_20592. Added from niger via addRxnsAndMets()
- 4 H(+) [mitochondrion] + NADH [mitochondrion] + Ubiquinone [mitochondrion] => 4 H(+) (energy metabolism) [cytoplasm] + NAD(+) [mitochondrion] + ubiquinol [mitochondrion]. Complex I Respiratory-chain NADH dehydrogenase (nad5, nuo51, nd4L) (EC 1.6.5.3), encoded by cluster_14302 and cluster_19986 and cluster_19571. Added from niger via addRxnsAndMets()
- 3-hydroxydecanoyl-CoA + NAD(+) => 3-oxodecanoyl-CoA + NADH in the mitochondrion. 3-hydroxyacyl-CoA dehydrogenase (EC 1.1.1.35), encoded by cluster_10831. Added from niger via addRxnsAndMets()
- 3-hydroxymyristoyl-CoA + NAD(+) => 3-oxomyristoyl-CoA + NADH in the mitochondrion. 3-hydroxyacyl-CoA dehydrogenase (EC 1.1.1.35), encoded by cluster_10831. Added from niger via addRxnsAndMets()
- 3-hydroxystearoyl-CoA + NAD(+) => 3-oxostearoyl-CoA + NADH in the mitochondrion. 3-hydroxyacyl-CoA dehydrogenase (EC 1.1.1.35), encoded by cluster_10831. Added from niger via addRxnsAndMets()
- 3-hydroxylauroyl-CoA + NAD(+) => 3-oxolauroyl-CoA + NADH in the mitochondrion. 3-hydroxyacyl-CoA dehydrogenase (EC 1.1.1.35), encoded by cluster_10831. Added from niger via addRxnsAndMets()
- 3-hydroxypalmitoyl-CoA + NAD(+) => 3-oxopalmitoyl-CoA + NADH in the mitochondrion. 3-hydroxyacyl-CoA dehydrogenase (EC 1.1.1.35), encoded by cluster_10831. Added from niger via addRxnsAndMets()
- 3-hydroxyoctanoyl-CoA + NAD(+) => 3-oxooctanoyl-CoA + NADH in the mitochondrion. 3-hydroxyacyl-CoA dehydrogenase (EC 1.1.1.35), encoded by cluster_10831. Added from niger via addRxnsAndMets()
- 3-hydroxybutyryl-CoA + NAD(+) => acetoacetyl-CoA + NADH in the mitochondrion. 3-hydroxyacyl-CoA dehydrogenase (EC 1.1.1.35), encoded by cluster_10831. Added from niger via addRxnsAndMets()
- 3-hydroxyhexanoyl-CoA + NAD(+) => 3-oxohexanoyl-CoA + NADH in the mitochondrion. 3-hydroxyacyl-CoA dehydrogenase (EC 1.1.1.35), encoded by cluster_10831. Added from niger via addRxnsAndMets()
- L-Norvaline + H2O + NAD(+) => NH3 + 2-oxopentanoate + NADH in the mitochondrion. Norvaline gap3, no gene assigned.
- 2-oxopentanoate + CoA => isobutyryl-CoA + CO2 + 2 H(+) in the mitochondrion. Norvaline gap4, no gene assigned.
- (S)-3-Hydroxyisobutyrate + NAD(+) => (S)-Methylmalonate semialdehyde + NADH in the mitochondrion. Norvaline gap7, no gene assigned.
- oxygen + (S)-Methylmalonate semialdehyde + H2O => Methylmalonate + hydrogen peroxide in the mitochondrion. Norvaline gap8, no gene assigned.
- (S)-Methylmalonate semialdehyde + CoA + NAD(+) => (R)-Methylmalonyl-CoA + NADH in the mitochondrion. Norvaline gap9, no gene assigned.
- (R)-Methylmalonyl-CoA => succinyl-CoA in the mitochondrion. Norvaline gap10, no gene assigned.
- NADH + oxygen + 4-Methylsalicylate => CO2 + H2O + NAD(+) + 4-Methylcatechol in the cytoplasm. salicylate,NADH:oxygen oxidoreductase (1-hydroxylating,decarboxylating) (EC 1.14.13.1), encoded by cluster_4154. Added from OtherAsp via addRxnsAndMets()
- H2O + 14,15-EET <=> 14,15-DHET in the peroxisome. 14,15-EET hydrolase (EC 3.3.2.10), encoded by cluster_12028. Added from OtherAsp via addRxnsAndMets()
- NADH + oxygen + 4-Hydroxymethylsalicylate => CO2 + H2O + NAD(+) + 4-Hydroxymethylcatechol in the cytoplasm. salicylate,NADH:oxygen oxidoreductase (1-hydroxylating,decarboxylating) (EC 1.14.13.1), encoded by cluster_4154. Added from OtherAsp via addRxnsAndMets()
- NADH + oxygen + 3-Methylsalicylate => CO2 + H2O + NAD(+) + 2,3-Dihydroxytoluene in the cytoplasm. salicylate,NADH:oxygen oxidoreductase (1-hydroxylating,decarboxylating) (EC 1.14.13.1), encoded by cluster_4154. Added from OtherAsp via addRxnsAndMets()
- adenine + D-ribose 1-phosphate => adenosine + phosphate in the cytoplasm. Purine nucleotide phosphorylase, xanthosine phosphorylase (EC 2.4.2.1), encoded by cluster_12813. Added from niger via addRxnsAndMets()
- 2,3-Dihydro-2-S-glutathionyl-3-hydroxy bromobenzene => glutathione + Bromobenzene-2,3-oxide in the mitochondrion. 2,3-dihydro-2-S-glutathionyl-3-hydroxy bromobenzene glutathione-lyase (epoxide-forming) (EC 2.5.1.18), encoded by cluster_15888. Added from fumigatus via addRxnsAndMets()
- NADPH + L-1-pyrroline-3-hydroxy-5-carboxylate => trans-4-hydroxy-L-proline + NADP(+) in the cytoplasm. trans-4-Hydroxy-L-proline:NADP+ 5-oxidoreductase (EC 1.5.1.2), encoded by cluster_12577. Added from OtherAsp via addRxnsAndMets()
- ATP + myo-inositol hexakisphosphate => ADP + 1-Diphosinositol pentakisphosphate in the cytoplasm. ATP:1D-myo-inositol-hexakisphosphate phosphotransferase (EC 2.7.4.24), encoded by cluster_10075. Added from OtherAsp via addRxnsAndMets()
- 4-fumarylacetoacetate + H2O => acetoacetate + fumarate in the cytoplasm. 4-fumarylacetoacetate fumarylhydrolase (EC 3.7.1.2), encoded by cluster_1935. Added from OtherAsp via addRxnsAndMets()
- guanine + D-ribose 1-phosphate => guanosine + phosphate in the cytoplasm. Purine nucleotide phosphorylase, xanthosine phosphorylase (EC 2.4.2.1), encoded by cluster_12813. Added from niger via addRxnsAndMets()
- 6-phospho-D-gluconate + H2O => D-gluconate + phosphate in the cytoplasm. Alkaline phosphatase (EC 3.1.3.1, 3.1.3.2), encoded by cluster_13579. Added from niger via addRxnsAndMets()
- 2 NADPH + oxygen + Pyranonigrin I => 4 hydrogen + H2O + 2 NADP(+) + Pyranonigrin H in the cytoplasm. Cyclization of pyranonigrin I, encoded by cluster_9879. Added from niger via addRxnsAndMets()
- H2O + Acetylcholine => acetate + choline in the extracellular. Acetylcholine aectylhydrolase (EC 3.1.1.7, 3.1.1.8), encoded by cluster_7523. Added from OtherAsp via addRxnsAndMets()
- 1-Nitro-5-hydroxy-6-glutathionyl-5,6-dihydronaphthalene => glutathione + 1-Nitronaphthalene-5,6-oxide in the mitochondrion. 1-nitro-5-hydroxy-6-glutathionyl-5,6-dihydronaphthalene glutathione-lyase (epoxide-forming) (EC 2.5.1.18), encoded by cluster_15888. Added from fumigatus via addRxnsAndMets()
- oxygen + Retinoate + [Reduced NADPH---hemoprotein reductase] => H2O + [Oxidized NADPH---hemoprotein reductase] + all-trans-4-Hydroxyretinoic acid in the cytoplasm. OtherAsp_R08392 (EC 1.14.14.-, 1.14.14.1), encoded by cluster_7828. Added from OtherAsp via addRxnsAndMets()
- H2O + 8,9-EET <=> 8,9-DHET in the peroxisome. 8,9-EET hydrolase (EC 3.3.2.10), encoded by cluster_12028. Added from OtherAsp via addRxnsAndMets()
- NADPH + oxygen + Salicylate => CO2 + H2O + NADP(+) + Catechol in the cytoplasm. Salicylate hydroxylase (EC 1.14.13.1), encoded by cluster_1383 or cluster_9379. Added from niger via addRxnsAndMets()
- H2O + Ethylene oxide <=> Ethylene glycol in the peroxisome. ethylene oxide hydrolase (EC 3.3.2.10), encoded by cluster_12028. Added from OtherAsp via addRxnsAndMets()
- ATP + CoA + Methylmalonate <=> diphosphate + AMP + (R)-Methylmalonyl-CoA in the peroxisome. methylmalonate:CoA ligase (AMP-forming) (EC 6.2.1.-), encoded by cluster_6574. Added from OtherAsp via addRxnsAndMets()
- H2O + 1-Radyl-2-acyl-sn-glycero-3-phosphocholine <=> monocarboxylic acid anion + 1-Organyl-2-lyso-sn-glycero-3-phosphocholine in the cytoplasm. plasmanylcholine 2-acylhydrolase (EC 3.1.1.4), encoded by cluster_5814 or cluster_6869 or cluster_7101. Added from OtherAsp via addRxnsAndMets()
- H2O + O-1-Alk-1-enyl-2-acyl-sn-glycero-3-phosphoethanolamine <=> monocarboxylic acid anion + 1-(1-Alkenyl)-sn-glycero-3-phosphoethanolamine in the cytoplasm. plasmenylethanolamine 2-acylhydrolase (EC 3.1.1.4), encoded by cluster_5814 or cluster_6869 or cluster_7101. Added from OtherAsp via addRxnsAndMets()
- H2O + Phosphatidylcholine <=> Arachidonate + 1-Acyl-sn-glycero-3-phosphocholine in the cytoplasm. phosphatidylcholine 2-acylhydrolase (EC 3.1.1.4), encoded by cluster_5814 or cluster_6869 or cluster_7101. Added from OtherAsp via addRxnsAndMets()
- H2O + Phosphatidylcholine <=> linoleate + 1-Acyl-sn-glycero-3-phosphocholine in the cytoplasm. phosphatidylcholine 2-acylhydrolase (EC 3.1.1.4), encoded by cluster_5814 or cluster_6869 or cluster_7101. Added from OtherAsp via addRxnsAndMets()
- linoleate + NADPH + oxygen => H2O + NADP(+) + 12(13)-EpOME in the cytoplasm. OtherAsp_R07056 (EC 1.14.14.-, 1.14.14.1), encoded by cluster_7828. Added from OtherAsp via addRxnsAndMets()
- linoleate + NADPH + oxygen => H2O + NADP(+) + 9(10)-EpOME in the cytoplasm. OtherAsp_R07055 (EC 1.14.14.-, 1.14.14.1), encoded by cluster_7828. Added from OtherAsp via addRxnsAndMets()
- H2O + Phosphatidylcholine <=> 1-Acyl-sn-glycero-3-phosphocholine + (9Z,12Z,15Z)-Octadecatrienoic acid in the cytoplasm. OtherAsp_R07859 (EC 3.1.1.4), encoded by cluster_5814 or cluster_6869 or cluster_7101. Added from OtherAsp via addRxnsAndMets()
- H2O + phosphatidylethanolamines => free fatty acids + 1-Acyl-sn-glycero-3-phosphoethanolamine in the cytoplasm. phosphatidylethanolamine 2-acylhydrolase (EC 3.1.1.4), encoded by cluster_5814 or cluster_6869 or cluster_7101. Added from OtherAsp via addRxnsAndMets()
- H2O + Phosphatidylcholine => free fatty acids + 1-Acyl-sn-glycero-3-phosphocholine in the cytoplasm. phosphatidylcholine 2-acylhydrolase (EC 3.1.1.4), encoded by cluster_5814 or cluster_6869 or cluster_7101. Added from OtherAsp via addRxnsAndMets()
- H2O + L-arginine <=> L-ornithine + urea in the mitochondrion. L-Arginine amidinohydrolase (EC 3.5.3.1), encoded by cluster_14653. Added from OtherAsp via addRxnsAndMets()
- 4 hydrogen + oxygen + 4 Fe2+ => 2 H2O + 4 Fe3+ in the extracellular. Fe(II):oxygen oxidoreductase; (EC 1.16.3.1), encoded by cluster_2271. Added from OtherAsp via addRxnsAndMets()
- H2O + Amygdalin => D-glucose + Prunasin in the extracellular. amygdalin beta-glucosidase (EC 3.2.1.117, 3.2.1.21), encoded by cluster_1084 or cluster_4708. Added from OtherAsp via addRxnsAndMets()
- H2O + Prunasin => D-glucose + Mandelonitrile in the extracellular. (R)-Prunasin beta-D-glucohydrolase (EC 3.2.1.118, 3.2.1.21), encoded by cluster_1084 or cluster_4708. Added from OtherAsp via addRxnsAndMets()
- 2-oxoglutarate + gamma-aminobutyrate => L-glutamate + succinate semialdehyde in the cytoplasm. 4-aminobutyrate aminotransferase (EC 2.6.1.19), encoded by cluster_8277.
- Ala_Asp [extracellular] => Ala_Asp [cytoplasm]. Ala_Asp uptake, no gene assigned.
- Ala_Asp => L-alanine + L-aspartate in the cytoplasm. Ala_Asp cleavage, no gene assigned.
- Met_Ala [extracellular] => Met_Ala [cytoplasm]. Met_Ala uptake, no gene assigned.
- Met_Ala => L-alanine + L-methionine in the cytoplasm. Met_Ala cleavage, no gene assigned.
- Tyramine [extracellular] => Tyramine [cytoplasm]. Tyramine uptake, no gene assigned.
- H2O + oxygen + Tyramine => hydrogen peroxide + NH3 + 4-Hydroxyphenylacetaldehyde in the cytoplasm. tyramine:oxygen oxidoreductase(deaminating)(flavin-containing) (EC 1.4.3.-, 1.4.3.21, 1.4.3.4, 1.4.9.2), encoded by cluster_3637. Added from OtherAsp via addRxnsAndMets()
- L-Lyxose [extracellular] => L-Lyxose [cytoplasm]. L_Lyxose uptake, no gene assigned.
- L-Lyxose <=> L-xylulose in the cytoplasm. L_Lyxose gap, no gene assigned.
- Arbutin + H2O => beta-D-glucose + Hydroquinone in the extracellular. Arbutin hydrolysis, encoded by cluster_3320 or cluster_2612.
- Hydroquinone [extracellular] => Hydroquinone [cytoplasm]. Hydroquinone transport, no gene assigned.
- Hydroquinone + CO2 => 2,5-Dihydroxybenzoate in the cytoplasm. Arbutin r3, no gene assigned.
- 2,5-Dihydroxybenzoate + oxygen => 3-Maleylpyruvate in the cytoplasm. Arbutin r4, no gene assigned.
- 3-Maleylpyruvate => 3-Fumarylpyruvate in the cytoplasm. Arbutin r5, no gene assigned.
- 3-Fumarylpyruvate + H2O => fumarate + pyruvate in the cytoplasm. Arbutin r6, no gene assigned.
- L-Rhamnose [extracellular] => L-Rhamnose [cytoplasm]. Rhamnose uptake, no gene assigned.
- 4-Hydroxyphenylacetate [extracellular] => 4-Hydroxyphenylacetate [cytoplasm]. 4HPA uptake, no gene assigned.
- 3-Hydroxyphenylacetate [extracellular] => 3-Hydroxyphenylacetate [cytoplasm]. 3HPA uptake, no gene assigned.
- 3-Hydroxyphenylacetate + NADPH + oxygen => H2O + NADP(+) + homogentisate in the cytoplasm. 3HPA r2, no gene assigned.
- L-Norvaline [extracellular] => L-Norvaline [cytoplasm]. Norvaline uptake, no gene assigned.
- L-Norvaline [cytoplasm] => L-Norvaline [mitochondrion]. Norvaline gap2, no gene assigned.
- 2-Methylprop-2-enoyl-CoA + H2O => (S)-3-Hydroxyisobutyryl-CoA in the mitochondrion. Norvaline gap5, no gene assigned.
- (S)-3-Hydroxyisobutyryl-CoA + H2O => CoA + (S)-3-Hydroxyisobutyrate in the mitochondrion. Norvaline gap6, no gene assigned.
- Gentiobiose + H2O => 2 beta-D-glucose in the extracellular. Gentiobiose gap1, encoded by cluster_2603.
- Turanose + H2O => alpha-D-glucose + D-fructose in the extracellular. Turanose gap1, no gene assigned.
- Palatinose + H2O => alpha-D-glucose + D-fructose in the extracellular. Palatinose gap1, no gene assigned.
- b_Cyclodextrin + 7 H2O => 7 alpha-D-glucose in the extracellular. b_Cyclodextrin gap1, no gene assigned.
- Adonitol [extracellular] => Adonitol [cytoplasm]. Adonitol uptake, no gene assigned.
- g_Cyclodextrin => alpha-D-glucose in the extracellular. g_Cyclodextrin gap1, no gene assigned.
- L-ornithine [extracellular] => L-ornithine [cytoplasm]. L_Ornithine uptake, no gene assigned.
- putrescine [extracellular] => putrescine [cytoplasm]. Putrescine uptake, no gene assigned.
- Phenethylamine [extracellular] => Phenethylamine [cytoplasm]. b_Phenylethylamine uptake, no gene assigned.
- glycerone [extracellular] => glycerone [cytoplasm]. Dihydroxy_Acetone uptake, no gene assigned.
- agmatine [extracellular] => agmatine [cytoplasm]. Agmatine uptake, no gene assigned.
- 4-hydroxybenzoate [extracellular] => 4-hydroxybenzoate [cytoplasm]. 4HBA uptake, no gene assigned.
- 4-hydroxybenzoate + oxygen + NADH => Catechol + CO2 + H2O + NAD(+) in the cytoplasm. 4HBA gap2, no gene assigned.
- Urate + oxygen + H2O => 5-hydroxyisourate + hydrogen peroxide in the cytoplasm. Xanthine gap1, no gene assigned.
- H2O + 5-hydroxyisourate => allantoin + CO2 in the cytoplasm. Spontaneous conversion (EC 3.5.2.17), encoded by cluster_3343.
- glyoxylate [peroxisome] => glyoxylate [cytoplasm]. Xanthine gap2, no gene assigned.
- H2O + acetyl-CoA + glyoxylate => CoA + (S)-malate in the cytoplasm. Xanthine gap3, no gene assigned.
- Sorbic_Acid [extracellular] => Sorbic_Acid [cytoplasm]. Sorbic_Acid uptake1, no gene assigned.
- Sorbic_Acid [cytoplasm] => Sorbic_Acid [mitochondrion]. Sorbic_Acid uptake2, no gene assigned.
- Sorbic_Acid + ATP + CoA => Sorboyl_CoA + AMP + phosphate in the mitochondrion. Sorbic_Acid gap3, no gene assigned.
- Sorboyl_CoA => crotonoyl-CoA + CO2 in the mitochondrion. Sorbic_Acid gap4, no gene assigned.